Organism: Rattus norvegicus

Receptors in cell-cell communication lists:
- Adra2a (Alpha-2A adrenergic receptor): listed by ConnectomeDB2025; inferred from the human pair; PMID 28646018
- Ager (Advanced glycation end product-specific receptor): listed by ConnectomeDB2025; inferred from the human pair; PMID 8751438
- Aplp1: listed by ConnectomeDB2025; inferred from the human pair; PMID 19126676
- Aplp2 (Amyloid beta precursor like protein 2): listed by ConnectomeDB2025; inferred from the human pair; PMID 19126676
- Cd74 (H-2 class II histocompatibility antigen gamma chain): listed by ConnectomeDB2025; inferred from the human pair; PMID 19849849, 39351084
- Cntn3 (Contactin-3): listed by ConnectomeDB2025; inferred from the human pair; PMID 31318883, 34958801
- Cntn4 (Contactin-4): listed by ConnectomeDB2025; inferred from the human pair; PMID 31318883, 34958801
- Cntn5 (Contactin-5): listed by ConnectomeDB2025; inferred from the human pair; PMID 34958801
- Dcc (Netrin receptor DCC): listed by ConnectomeDB2025; inferred from the human pair; PMID 22782894
- Fpr2: listed by ConnectomeDB2025; inferred from the human pair; PMID 11160457, 11316806
- Gpc1 (Glypican-1): listed by ConnectomeDB2025; inferred from the human pair; PMID 15084524
- Lrp1 (Prolow-density lipoprotein receptor-related protein 1): listed by ConnectomeDB2025; inferred from the human pair; PMID 12212791, 7543026
- Lrp10: listed by ConnectomeDB2025; inferred from the human pair; PMID 22734645
- Lrp2 (Low-density lipoprotein receptor-related protein 2): listed by ConnectomeDB2025; inferred from the human pair; PMID 20637285
- Lrp4 (Low-density lipoprotein receptor-related protein 4): listed by ConnectomeDB2025; inferred from the human pair; PMID 23986861
- Lrp6: listed by ConnectomeDB2025; inferred from the human pair; PMID 30232325
- Notch1 (Neurogenic locus notch homolog protein 1): listed by ConnectomeDB2025; inferred from the human pair; PMID 16118793
- Notch2 (Neurogenic locus notch homolog protein 2): listed by ConnectomeDB2025; inferred from the human pair; PMID 16118793
- Rpsa (Small ribosomal subunit protein uS2): listed by ConnectomeDB2025; inferred from the human pair; PMID 24990253
- Trpc6: listed by ConnectomeDB2025; inferred from the human pair; PMID 26581893

Ligand: App
Protein name: Amyloid-beta precursor protein